# RNA polymerase - Candidatus Riesia pediculischaeffi
KEGG pathway rped03020
Organism: Candidatus Riesia pediculischaeffi (Prokaryotes > Bacteria > Enterobacteria > Riesia)
The steps and any description are KEGG's general ones. This genome's genes are matched to them by orthology.
Only part of this genome's gene assignments is listed here.
Class: Genetic Information Processing > Transcription

Genes
* rpoB (AOQ87_00865): DNA-directed RNA polymerase subunit beta [K03043; EC 2.7.7.6]
